Choline biosynthesis in Chlamydomonas reinhardtii

Organism: Chlamydomonas reinhardtii. PlantSEED functional roles with their genes and reactions; genes were assigned by protein similarity to curated Arabidopsis enzymes.

Diacylglycerol cholinephosphotransferase (EC 2.7.8.2)
  genes: Cre12.g538450.t1.2
  CDPcholine + 1,2-Diacyl-sn-glycerol <=> CMP + H+ + Lecithin
Phosphoethanolamine N-methyltransferase (EC 2.1.1.103)
  genes: Cre01.g029000.t1.2
  S-Adenosyl-L-methionine + Phosphoethanolamine <=> S-Adenosyl-homocysteine + H+ + N-Methylethanolamine phosphate
  S-Adenosyl-homocysteine + H+ + Phosphocholine => S-Adenosyl-L-methionine + Phosphodimethylethanolamine
  S-Adenosyl-L-methionine + N-Methylethanolamine phosphate <=> S-Adenosyl-homocysteine + H+ + Phosphodimethylethanolamine
L-Serine decarboxylase (EC 4.1.1.-)
  genes: Cre01.g038250.t1.2
  L-Serine + H+ => CO2 + Aminoethanol
Ethanolamine kinase (EC 2.7.1.82)
  genes: Cre06.g291600.t1.1
  ATP + Aminoethanol <=> ADP + H+ + Phosphoethanolamine

Class: Lipids

MetaCyc pathways covered: choline biosynthesis I; choline biosynthesis II; choline biosynthesis III